# Naphthalene degradation - Acutalibacter muris
KEGG pathway amur00626
Organism: Acutalibacter muris (Prokaryotes > Bacteria > Clostridia > Acutalibacter)
Projected from a reference pathway through KEGG orthologs, so not all of it need apply to this organism.
Class: Metabolism > Xenobiotics biodegradation and metabolism

Reactions
* 1-Hydroxymethylnaphthalene => 1-Naphthaldehyde. 1-Hydroxymethylnaphthalene + NAD+ <=> 1-Naphthaldehyde + NADH + H+ (R06917, EC 1.1.1.1). Catalysed by acetaldehyde dehydrogenase / alcohol dehydrogenase: ADH66_04705.
* (2-Naphthyl)methanol => 2-Naphthaldehyde. (2-Naphthyl)methanol + NAD+ <=> 2-Naphthaldehyde + NADH + H+ (R06927, EC 1.1.1.1). Catalysed by acetaldehyde dehydrogenase / alcohol dehydrogenase: ADH66_04705.
